Pathway: Lysosome - Eulemur rufifrons (Bennett's brown lemur)
KEGG pathway eruf04142
Organism: Eulemur rufifrons (Bennett's brown lemur) (Eukaryotes > Animals > Mammals > Primates)
The steps and any description are KEGG's general ones. This genome's genes are matched to them by orthology.
Only part of this genome's gene assignments is listed here.
Class: Cellular Processes > Transport and catabolism

Genes
* LIPA (138376629): lysosomal acid lipase/cholesteryl ester hydrolase [K01052; EC 3.1.1.13]
* PPT1 (138389414): palmitoyl-protein thioesterase [K01074; EC 3.1.2.22]
* PPT2 (138395636): palmitoyl-protein thioesterase [K01074; EC 3.1.2.22]
* NAGPA (138394324): N-acetylglucosamine-1-phosphodiester alpha-N-acetylglucosaminidase [K01125; EC 3.1.4.45]
* GALNS (138373764): N-acetylgalactosamine-6-sulfatase [K01132; EC 3.1.6.4]
* ARSA (138396520): arylsulfatase A [K01134; EC 3.1.6.8]
* ARSB (138397891): arylsulfatase B [K01135; EC 3.1.6.12]
* IDS (138377996): iduronate 2-sulfatase [K01136; EC 3.1.6.13]
* GNS (138396495): N-acetylglucosamine-6-sulfatase [K01137; EC 3.1.6.14]
* DNASE2B (138390697): deoxyribonuclease II [K01158; EC 3.1.22.1]
* DNASE2 (138400192): deoxyribonuclease II [K01158; EC 3.1.22.1]
* NEU1 (138395121): sialidase-1 [K01186; EC 3.2.1.18]
* GLA (138378039): alpha-galactosidase [K01189; EC 3.2.1.22]
* MANBA (138393931): beta-mannosidase [K01192; EC 3.2.1.25]
* GUSB (138394304): beta-glucuronidase [K01195; EC 3.2.1.31]
* 138377415: hyaluronidase PH-20-like [K01197; EC 3.2.1.35]
* GBA1 (138390798): glucosylceramidase [K01201; EC 3.2.1.45]
* GALC (138380781): galactosylceramidase [K01202; EC 3.2.1.46]
* NAGLU (138392143): alpha-N-acetylglucosaminidase [K01205; EC 3.2.1.50]
* FUCA1 (138389238): alpha-L-fucosidase [K01206; EC 3.2.1.51]
* FUCA2 (138395284): alpha-L-fucosidase [K01206; EC 3.2.1.51]
* IDUA (138400995): L-iduronidase [K01217; EC 3.2.1.76]
* CTSC (138385151): cathepsin C [K01275; EC 3.4.14.1]
* TPP1 (138385205): tripeptidyl-peptidase I [K01279; EC 3.4.14.9]
* CTSB (138393583): cathepsin B [K01363; EC 3.4.22.1]
* 138387138: cathepsin L [K01365; EC 3.4.22.15]
* CTSL (138387153): cathepsin L [K01365; EC 3.4.22.15]
* CTSH (138381897): cathepsin H [K01366; EC 3.4.22.16]
* CTSS (138390025): cathepsin S [K01368; EC 3.4.22.27]
* LGMN (138396182): legumain [K01369; EC 3.4.22.34]
* CTSK (138390024): cathepsin K [K01371; EC 3.4.22.38]
* CTSF (138384698): cathepsin F [K01373; EC 3.4.22.41]
* CTSD (138385426): cathepsin D [K01379; EC 3.4.23.5]
* CTSE (138375763): cathepsin E [K01382; EC 3.4.23.34]
* AGA (138399178): N4-(beta-N-acetylglucosaminyl)-L-asparaginase [K01444; EC 3.5.1.26]
* SGSH (138391793): N-sulfoglucosamine sulfohydrolase [K01565; EC 3.10.1.1]
* ATP6V1A (138386300): V-type H+-transporting ATPase subunit A [K02145; EC 7.1.2.2]
* ATP6V0D2 (138381770): V-type H+-transporting ATPase subunit d [K02146]
* ATP6V0D1 (138402088): V-type H+-transporting ATPase subunit d [K02146]
* ATP6V1B2 (138393745): V-type H+-transporting ATPase subunit B [K02147]
* ATP6V1B1 (138399841): V-type H+-transporting ATPase subunit B [K02147]
* ATP6V1C1 (138381708): V-type H+-transporting ATPase subunit C [K02148]
* ATP6V1C2 (138399523): V-type H+-transporting ATPase subunit C [K02148]
* ATP6V1D (138380690): V-type H+-transporting ATPase subunit D [K02149]
* ATP6V1E1 (138397620): V-type H+-transporting ATPase subunit E [K02150]
* ATP6V1E2 (138400181): V-type H+-transporting ATPase subunit E [K02150]
* ATP6V1F (138377375): V-type H+-transporting ATPase subunit F [K02151]
* ATP6V1G3 (138375821): V-type H+-transporting ATPase subunit G [K02152]
* ATP6V1G1 (138387516): V-type H+-transporting ATPase subunit G [K02152]
* ATP6V1G2 (138395725): V-type H+-transporting ATPase subunit G [K02152]
* ATP6V0E2 (138377271): V-type H+-transporting ATPase subunit e [K02153]
* ATP6V0E1 (138393125): V-type H+-transporting ATPase subunit e [K02153]
* ATP6V0A4 (138377281): V-type H+-transporting ATPase subunit a [K02154]
* TCIRG1 (138385397): V-type H+-transporting ATPase subunit a [K02154]
* ATP6V0A1 (138392141): V-type H+-transporting ATPase subunit a [K02154]
* ATP6V0A2 (138401693): V-type H+-transporting ATPase subunit a [K02154]
* ATP6V0C (138394732): V-type H+-transporting ATPase 16kDa proteolipid subunit [K02155]
* ATP6V0B (138389469): V-type H+-transporting ATPase 21kDa proteolipid subunit [K03661]
* ATP6AP1 (138379088): V-type H+-transporting ATPase S1 subunit [K03662]
* LAMTOR3 (138393937): ragulator complex protein LAMTOR3 [K04370]
* CLTB (138388287): clathrin light chain B [K04645]
* CLTC (138392050): clathrin heavy chain [K04646]
* CLTCL1 (138401534): clathrin heavy chain [K04646]
* MCOLN1 (138400936): mucolipin 1 [K04992]
* MCOLN2 (138389644): mucolipin 2 [K04993]
* CLCN7 (138394762): chloride channel 7 [K05016]
* TLR3 (138398673): toll-like receptor 3 [K05401]
* TLR7 (138378366): toll-like receptor 7 [K05404]
* ABCB9 (138401574): ABC-type oligopeptide transporter ABCB9 isoform X1 [K05656]
* PLA2G15 (138373751): lysophospholipase III [K06129; EC 3.1.1.5]
* CD63 (138397611): CD63 antigen [K06497]
* CD68 (138392504): CD68 antigen [K06501]
* LAMP2 (138379066): lysosomal-associated membrane protein 1/2 [K06528]
* LAMP1 (138383019): lysosomal-associated membrane protein 1/2 [K06528]
* CD164 (138396048): CD164 antigen [K06546]
* IGF2R (138395077): insulin-like growth factor 2 receptor [K06564]
* MTOR (138390449): serine/threonine-protein kinase mTOR [K07203; EC 2.7.11.1]
* RPTOR (138392266): regulatory associated protein of mTOR [K07204]
* RAB7A (138402044): Ras-related protein Rab-7A [K07897; EC 3.6.5.2]
* ARL8A (138375559): ADP-ribosylation factor-like protein 8 [K07955]
* ARL8B (138387009): ADP-ribosylation factor-like protein 8 [K07955]
* SLC2A6 (138388555): MFS transporter, SP family, solute carrier family 2 (facilitated glucose transporter), member 6 [K08144]
* GNPTAB (138396251): UDP-N-acetylglucosamine-lysosomal-enzyme [K08239; EC 2.7.8.17]
* MLST8 (138394376): target of rapamycin complex subunit LST8 [K08266]
* BLOC1S4 (138400803): biogenesis of lysosome-related organelles complex 1 subunit 4 [K08366]
* STX17 (138387436): syntaxin 17 [K08491]
* SNAP29 (138401734): synaptosomal-associated protein 29 [K08509]
* VAMP8 (138399876): vesicle-associated membrane protein 8 [K08512]
* VAMP7 (138378079): vesicle-associated membrane protein 7 [K08515]
* 138383839: vesicle-associated membrane protein 7 [K08515]
* NAPSA (138374691): napsin-A [K08565; EC 3.4.23.-]
* CTSZ (138401068): cathepsin X [K08568; EC 3.4.18.1]
* CTSW (138384611): cathepsin W [K08569; EC 3.4.22.-]
* TFE3 (138377968): transcription factor E3 [K09105]
* MITF (138386986): microphthalmia-associated transcription factor [K09455]
* GNPTG (138394099): N-acetylglucosamine-1-phosphate transferase, gamma subunit [K10087]
* TLR9 (138386924): toll-like receptor 9 [K10161]
* TLR8 (138378312): toll-like receptor 8 [K10170]
* HGSNAT (138393654): heparan-alpha-glucosaminide N-acetyltransferase [K10532; EC 2.3.1.78]
* TELO2 (138394761): telomere length regulation protein [K11137]
* AP2A1 (138375054): AP-2 complex subunit alpha [K11824]
* AP2A2 (138385451): AP-2 complex subunit alpha [K11824]
* AP2B1 (138392035): AP-2 complex subunit beta-1 [K11825]
* AP2M1 (138386437): AP-2 complex subunit mu-1 [K11826]
* AP2S1 (138374506): AP-2 complex subunit sigma-1 [K11827]
* SLC17A5 (138395180): MFS transporter, ACS family, solute carrier family 17 (sodium-dependent inorganic phosphate cotransporter), member 5 [K12301]
* ENTPD4 (138393602): ectonucleoside triphosphate diphosphohydrolase 4 [K12305; EC 3.6.1.6]
* GLB1 (138386759): beta-galactosidase [K12309; EC 3.2.1.23]
* CTBS (138390700): di-N-acetylchitobiase [K12310; EC 3.2.1.-]
* MAN2B1 (138400281): lysosomal alpha-mannosidase [K12311; EC 3.2.1.24]
* GAA (138392263): lysosomal alpha-glucosidase [K12316; EC 3.2.1.20]
* SLC11A1 (138382661): natural resistance-associated macrophage protein 1 [K12347]
* ASAH1 (138393617): acid ceramidase [K12348; EC 3.5.1.23]
* SMPD1 (138384170): sphingomyelin phosphodiesterase [K12350; EC 3.1.4.12]
* CLN6 (138375038): ceroid-lipofuscinosis neuronal protein 6 [K12359]
* CLN8 (138379549): ceroid-lipofuscinosis neuronal protein 8 [K12360]
* PSAP (138376582): saposin [K12382]
* PSAPL1 (138400891): saposin [K12382]
* GM2A (138393201): ganglioside GM2 activator [K12383]
* SCARB2 (138374397): lysosome membrane protein 2 [K12384]
* CTNS (138392587): cystinosin [K12386]
* LAPTM4B (138381308): lysosomal-associated transmembrane protein [K12387]
* LAPTM5 (138389304): lysosomal-associated transmembrane protein [K12387]
* LAPTM4A (138399644): lysosomal-associated transmembrane protein [K12387]
* SORT1 (138390905): sortilin [K12388]
* CLN3 (138394764): battenin [K12389]
* CLN5 (138382637): ceroid-lipofuscinosis neuronal protein 5 [K12390]
* AP1G1 (138373996): AP-1 complex subunit gamma-1 [K12391]
* AP1G2 (138393961): AP-1 complex subunit gamma-1 [K12391]
* AP1B1 (138401794): AP-1 complex subunit beta-1 [K12392]
* AP1M1 (138388950): AP-1 complex subunit mu [K12393]
* AP1M2 (138400630): AP-1 complex subunit mu [K12393]
* 138387170: AP-1 complex subunit sigma-2-like [K12394]
* AP1S3 (138387194): AP-1 complex subunit sigma-3 [K12395]
* AP3D1 (138390897): AP-3 complex subunit delta [K12396]
* AP3B2 (138381437): AP-3 complex subunit beta [K12397]
* AP3B1 (138397884): AP-3 complex subunit beta [K12397]
* AP3S2 (138381940): AP-3 complex subunit sigma [K12399]
* 138393555: AP-3 complex subunit sigma [K12399]
* AP3S1 (138397940): AP-3 complex subunit sigma [K12399]
* AP4E1 (138376029): AP-4 complex subunit epsilon-1 [K12400]
* AP4B1 (138390884): AP-4 complex subunit beta-1 [K12401]
* AP4M1 (138394472): AP-4 complex subunit mu-1 [K12402]
* AP4S1 (138378666): AP-4 complex subunit sigma-1 [K12403]
* GGA3 (138392221): ADP-ribosylation factor-binding protein GGA [K12404]
* GGA2 (138394639): ADP-ribosylation factor-binding protein GGA [K12404]
* GGA1 (138396289): ADP-ribosylation factor-binding protein GGA [K12404]
* CTSA (138401059): cathepsin A (carboxypeptidase C) [K13289; EC 3.4.16.5]
* NPC2 (138380726): Niemann-Pick C2 protein [K13443]
* TPCN2 (138385389): two pore calcium channel protein 2 [K14077]
* ACP5 (138400863): tartrate-resistant acid phosphatase type 5 [K14379; EC 3.1.3.2]
* SLC15A3 (138385296): solute carrier family 15 (peptide/histidine transporter), member 3/4 [K14638]
* SLC15A4 (138401426): solute carrier family 15 (peptide/histidine transporter), member 3/4 [K14638]
* SLC38A9 (138397892): solute carrier family 38 (sodium-coupled neutral amino acid transporter), member 9 [K14995]
* SLC29A3 (138376200): solute carrier family 29 (equilibrative nucleoside transporter), member 1/2/3 [K15014]
* SLC29A2 (138384704): solute carrier family 29 (equilibrative nucleoside transporter), member 1/2/3 [K15014]
* SLC29A1 (138395707): solute carrier family 29 (equilibrative nucleoside transporter), member 1/2/3 [K15014]
* AKT1S1 (138374773): proline-rich AKT1 substrate 1 [K16184]
* RRAGB (138379159): Ras-related GTP-binding protein A/B [K16185]
* RRAGA (138387290): Ras-related GTP-binding protein A/B [K16185]
* RRAGC (138389394): Ras-related GTP-binding protein C/D [K16186]
* RRAGD (138395230): Ras-related GTP-binding protein C/D [K16186]
* BLOC1S2 (138376240): biogenesis of lysosome-related organelles complex 1 subunit 2 [K16750]
* 138377601: biogenesis of lysosome-related organelles complex 1 subunit 2 [K16750]
* 138377610: biogenesis of lysosome-related organelles complex 1 subunit 2 [K16750]
* TPCN1 (138401544): two pore calcium channel protein 1 [K16896]
* VPS26A (138376052): vacuolar protein sorting-associated protein 26A/B [K18466]
* VPS26B (138383668): vacuolar protein sorting-associated protein 26A/B [K18466]
* VPS29 (138401676): vacuolar protein sorting-associated protein 29 [K18467]
* VPS35 (138373956): vacuolar protein sorting-associated protein 35 [K18468]
* AP5B1 (138385329): AP-5 complex subunit beta-1 [K19022]
* AP5Z1 (138394548): AP-5 complex subunit zeta-1 [K19025]
* SPG11 (138392970): spatacsin [K19026]
* ZFYVE26 (138395310): zinc finger FYVE domain-containing protein 26 [K19027]
* LITAF (138394682): lipopolysaccharide-induced tumor necrosis factor-alpha factor [K19363]
* VPS13A (138388350): vacuolar protein sorting-associated protein 13A/C [K19525]
* VPS13C (138392455): vacuolar protein sorting-associated protein 13A/C [K19525]
* SNAPIN (138389965): SNARE-associated protein Snapin [K20002]
* OSBPL1A (138383476): oxysterol-binding protein-related protein 1/2 [K20174]
* OSBPL2 (138401047): oxysterol-binding protein-related protein 1/2 [K20174]
* VPS11 (138383780): vacuolar protein sorting-associated protein 11 [K20179]
* VPS16 (138401217): vacuolar protein sorting-associated protein 16 [K20180]
* VPS18 (138376859): vacuolar protein sorting-associated protein 18 [K20181]
* VPS33A (138401385): vacuolar protein sorting-associated protein 33A [K20182]
* VPS39 (138393276): Vam6/Vps39-like protein vacuolar protein sorting-associated protein 39 [K20183]
* VPS41 (138377546): vacuolar protein sorting-associated protein 41 [K20184]
* BLOC1S1 (138396675): biogenesis of lysosome-related organelles complex 1 subunit 1 [K20185]
* BLOC1S6 (138393019): biogenesis of lysosome-related organelles complex 1 subunit 6 [K20188]
* DTNBP1 (138398686): dysbindin [K20189]
* LAMTOR1 (138385182): ragulator complex protein LAMTOR1 [K20397]
* LAMTOR2 (138389925): ragulator complex protein LAMTOR2 [K20398]
* LAMTOR4 (138394194): ragulator complex protein LAMTOR4 [K20399]
* DEPTOR (138381657): DEP domain-containing mTOR-interacting protein [K20402]
* TTI1 (138400595): TELO2-interacting protein 1 [K20403]
* OSBPL3 (138377528): oxysterol-binding protein-related protein 3/6/7 [K20463]
* OSBPL6 (138384718): oxysterol-binding protein-related protein 3/6/7 [K20463]
* OSBPL7 (138391511): oxysterol-binding protein-related protein 3/6/7 [K20463]
* OSBPL5 (138384727): oxysterol-binding protein-related protein 5 [K20464]
* KXD1 (138399580): KxDL motif-containing protein 1 [K20818]
* BORCS6 (138392524): BLOC-1 related complex subunit 6 [K20820]
* 138383977: BLOC-1-related complex subunit 7-like [K20821]
* FIG4 (138395032): phosphatidylinositol 3,5-bisphosphate 5-phosphatase [K22913; EC 3.1.3.-]
* 138392179: pleckstrin homology domain-containing family M member 1 [K23282]
* OSTM1 (138395459): osteopetrosis-associated transmembrane protein 1 (chloride channel 7 beta subunit) [K23863]
* DMXL2 (138375978): rabconnectin-3a [K24155]
* DMXL1 (138398424): rabconnectin-3a [K24155]
* ROGDI (138394326): protein rogdi [K24628]
* WDR7 (138383449): rabconnectin-3b [K24738]
* NCOA7 (138396027): nuclear receptor coactivator 7 [K25442]
* GPR155 (138385064): lysosomal cholesterol signaling protein [K28455]
